KBase model GCF_001010285.1: Phenylalanine, tyrosine and tryptophan biosynthesis
Organism: Photorhabdus thracensis
19 reactions and 19 genes.
The model file names no subsystems; reactions are grouped by the subsystem or pathway that their identifiers have in BiGG, VMH, KEGG or MetaCyc, so a group may be only a fragment of its pathway.

1. ATP:shikimate 3-phosphotransferase (rxn01739_c0), EC 2.7.1.71
   ATP + Shikimate ⇌ ADP + H+ + 3-phosphoshikimate  (cytosol)
   Genes: VY86_RS08350 or VY86_RS01635
   KEGG R02412

2. Phosphoenolpyruvate:3-phosphoshikimate 5-O-(1-carboxyvinyl)-transferase (rxn02476_c0), EC 2.5.1.19
   Phosphoenolpyruvate + 3-phosphoshikimate ⇌ Phosphate + 5-O--1-Carboxyvinyl-3-phosphoshikimate  (cytosol)
   Genes: VY86_RS15780
   KEGG R03460

3. 5-O-(1-Carboxyvinyl)-3-phosphoshikimate phosphate-lyase (chorismate-forming) (rxn01255_c0), EC 4.2.3.5
   5-O--1-Carboxyvinyl-3-phosphoshikimate → Phosphate + Chorismate  (cytosol)
   Genes: VY86_RS00495
   KEGG R01714

4. Chorismate pyruvate-lyase (amino-accepting) (rxn00727_c0), EC 4.1.3.27
   L-Glutamine + Chorismate → Pyruvate + L-Glutamate + H+ + Anthranilate  (cytosol)
   Genes: VY86_RS19080
   KEGG R00986

5. N-(5-Phospho-D-ribosyl)anthranilate:pyrophosphate phosphoribosyl-transferase (rxn00791_c0), EC 2.4.2.18
   Anthranilate + PRPP → PPi + H+ + N-5-phosphoribosyl-anthranilate  (cytosol)
   KEGG R01073

6. N-(5-Phospho-beta-D-ribosyl)anthranilate ketol-isomerase (rxn02508_c0), EC 5.3.1.24
   N-5-phosphoribosyl-anthranilate ⇌ 1-(2-carboxyphenylamino)-1-deoxyribulose 5-phosphate  (cytosol)
   Genes: VY86_RS19065
   KEGG R03509

7. 1-(2-Carboxyphenylamino)-1-deoxy-D-ribulose-5-phosphate carboxy-lyase(cyclizing) (rxn02507_c0), EC 4.1.1.48
   H+ + 1-(2-carboxyphenylamino)-1-deoxyribulose 5-phosphate → H2O + CO2 + Indoleglycerol phosphate  (cytosol)
   Genes: VY86_RS19065
   KEGG R03508

8. (1S,2R)-1-C-(indol-3-yl)glycerol 3-phosphate D-glyceraldehyde-3-phosphate-lyase (rxn01682_c0), EC 4.1.2.8, 4.2.1.20
   Indoleglycerol phosphate ⇌ Glyceraldehyde3-phosphate + indol  (cytosol)
   Genes: VY86_RS19055 and VY86_RS19060
   KEGG R02340

9. L-serine hydro-lyase (adding indole; L-tryptophan-forming) (rxn00474_c0), EC 4.2.1.122, 4.2.1.20
   L-Serine + indol → H2O + L-Tryptophan  (cytosol)
   Genes: VY86_RS19055 and VY86_RS19060
   KEGG R00674

10. Chorismate pyruvatemutase (rxn01256_c0), EC 5.4.99.5
   Chorismate → Prephenate  (cytosol)
   Genes: VY86_RS05425
   KEGG R01715

11. Prephenate:NAD+ oxidoreductase(decarboxylating) (rxn01268_c0), EC 1.3.1.12
   NAD + Prephenate → NADH + CO2 + p-hydroxyphenylpyruvate  (cytosol)
   Genes: VY86_RS01525
   KEGG R01728

12. Prephenate:NADP+ oxidoreductase(decarboxylating) (rxn01269_c0), EC 1.3.1.13
   NADP + Prephenate → NADPH + CO2 + p-hydroxyphenylpyruvate  (cytosol)
   Genes: VY86_RS01525
   KEGG R01730

13. prephenate hydro-lyase (decarboxylating; phenylpyruvate-forming) (rxn01000_c0), EC 4.2.1.51, 4.2.1.91
   H+ + Prephenate → H2O + CO2 + Phenylpyruvate  (cytosol)
   Genes: VY86_RS01510
   KEGG R01373

14. L-arogenate:2-oxoglutarate aminotransferase (rxn01270_c0), EC 2.6.1.57, 2.6.1.78
   Oxaloacetate + Pretyrosine ⇌ L-Aspartate + Prephenate  (cytosol)
   Genes: VY86_RS05470
   KEGG R01731

15. chorismate pyruvate-lyase (amino-accepting; anthranilate-forming) (rxn00726_c0), EC 4.1.3.27
   NH3 + Chorismate → H2O + Pyruvate + H+ + Anthranilate  (cytosol)
   Genes: VY86_RS19080
   KEGG R00985

16. Shikimate:NADP+ 3-oxidoreductase (rxn01740_c0), EC 1.1.1.25, 1.1.1.282
   NADP + Shikimate ⇌ NADPH + H+ + 3-Dehydroshikimate  (cytosol)
   Genes: VY86_RS06775
   KEGG R02413

17. Phosphoenolpyruvate:D-erythrose-4-phosphate C-(1-carboxyvinyl)transferase (phosphate hydrolysing, 2-carboxy-2-oxoethyl-forming) (rxn01332_c0), EC 2.5.1.54, 4.1.2.15
   H2O + Phosphoenolpyruvate + D-Erythrose4-phosphate → Phosphate + DAHP  (cytosol)
   Genes: VY86_RS01530 and VY86_RS14325 and VY86_RS18335
   KEGG R01826

18. 2-Dehydro-3-deoxy-D-arabino-heptonate 7-phosphate phosphate-lyase (cyclyzing) (rxn02212_c0), EC 4.2.3.4
   DAHP → Phosphate + 5-Dehydroquinate  (cytosol)
   Genes: VY86_RS08345 and VY86_RS12300
   KEGG R03083

19. 3-Dehydroquinate hydro-lyase (rxn02213_c0), EC 4.2.1.10
   5-Dehydroquinate → H2O + 3-Dehydroshikimate  (cytosol)
   Genes: VY86_RS13155
   KEGG R03084

Genes: VY86_RS19055, VY86_RS19060, VY86_RS08350, VY86_RS01635, VY86_RS01525, VY86_RS08345, VY86_RS12300, VY86_RS19080, VY86_RS05425, VY86_RS06775, VY86_RS01510, VY86_RS00495, VY86_RS05470, VY86_RS19065, VY86_RS15780, VY86_RS13155, VY86_RS01530, VY86_RS14325, VY86_RS18335